L-kynurenine degradation in Rhodotorula graminis WP1

Class: Amino-acid degradation. Proteins placed by automatic annotation (unreviewed entries).

Sub-pathway: L-alanine and anthranilate from L-kynurenine
Step 1 of 1: kynureninase (EC 3.7.1.3). Genes: BNA5 (RHOBADRAFT_48614, A0A194S4Q7)
  3-hydroxy-L-kynurenine + H2O = 3-hydroxyanthranilate + L-alanine + H(+) [RHEA:25143]
  L-kynurenine + H2O = anthranilate + L-alanine + H(+) [RHEA:16813]
